Peptidoglycan biosynthesis - Picosynechococcus sp. PCC 7002
KEGG pathway syp00550
Organism: Picosynechococcus sp. PCC 7002 (Prokaryotes > Bacteria > Cyanobacteriota > Picosynechococcus)
Derived from the reference map by orthology, which does not show that the pathway is active here.
Class: Metabolism > Glycan biosynthesis and metabolism

Peptidoglycan is a macromolecule made of long aminosugar strands cross-linked by short peptides. It forms the cell wall in bacteria surrounding the cytoplasmic membrane. The glycan strands are typically comprised of repeating N-acetylglucosamine (GlcNAc) and N-acetylmuramic acid (MurNAc) disaccharides. Each MurNAc is linked to a peptide of three to five amino acid residues. Disaccharide subunits are first assembled on the cytoplasmic side of the bacterial membrane on a polyisoprenoid anchor (lipid I and II). Polymerization of disaccharide subunits by transglycosylases and cross-linking of glycan strands by transpeptidases occur on the other side of the membrane. Bacterial cell wall biosynthesis inhibitors form a major class of antibiotics.

Reactions
- UDP-N-acetyl-alpha-D-glucosamine => UDP-N-acetyl-3-(1-carboxyvinyl)-D-glucosamine. Phosphoenolpyruvate + UDP-N-acetyl-alpha-D-glucosamine <=> UDP-N-acetyl-3-(1-carboxyvinyl)-D-glucosamine + Orthophosphate (R00660, EC 2.5.1.7). Catalysed by UDP-N-acetylglucosamine 1-carboxyvinyltransferase: murA (SYNPCC7002_A1105).
- UDP-N-acetyl-3-(1-carboxyvinyl)-D-glucosamine => UDP-N-acetylmuramate. UDP-N-acetylmuramate + NAD+ <=> UDP-N-acetyl-3-(1-carboxyvinyl)-D-glucosamine + NADH + H+ (R03191, EC 1.3.1.98). Catalysed by UDP-N-acetylmuramate dehydrogenase: murB (SYNPCC7002_A0104).
- UDP-N-acetylmuramate => UDP-N-acetylmuramoyl-L-alanine. ATP + UDP-N-acetylmuramate + L-Alanine <=> ADP + Orthophosphate + UDP-N-acetylmuramoyl-L-alanine (R03193, EC 6.3.2.8). Catalysed by UDP-N-acetylmuramate--alanine ligase: murC (SYNPCC7002_A0105).
- UDP-N-acetylmuramoyl-L-alanine => UDP-N-acetylmuramoyl-L-alanyl-D-glutamate. ATP + UDP-N-acetylmuramoyl-L-alanine + D-Glutamate <=> ADP + Orthophosphate + UDP-N-acetylmuramoyl-L-alanyl-D-glutamate (R02783, EC 6.3.2.9). Catalysed by UDP-N-acetylmuramoylalanine--D-glutamate ligase: murD (SYNPCC7002_A0850).
- UDP-N-acetylmuramoyl-L-alanyl-gamma-D-glutamyl-L-lysine + D-Alanyl-D-alanine => UDPMurNAc(oyl-L-Ala-D-gamma-Glu-L-Lys-D-Ala-D-Ala). ATP + UDP-N-acetylmuramoyl-L-alanyl-gamma-D-glutamyl-L-lysine + D-Alanyl-D-alanine <=> ADP + Orthophosphate + UDPMurNAc(oyl-L-Ala-D-gamma-Glu-L-Lys-D-Ala-D-Ala) (R04573, EC 6.3.2.10). Catalysed by UDP-N-acetylmuramoyl-tripeptide--D-alanyl-D-alanine ligase: murF (SYNPCC7002_A2693).
- UDPMurNAc(oyl-L-Ala-D-gamma-Glu-L-Lys-D-Ala-D-Ala) + di-trans,poly-cis-Undecaprenyl phosphate => MurAc(oyl-L-Ala-D-gamma-Glu-L-Lys-D-Ala-D-Ala)-diphospho-undecaprenol. UDPMurNAc(oyl-L-Ala-D-gamma-Glu-L-Lys-D-Ala-D-Ala) + di-trans,poly-cis-Undecaprenyl phosphate <=> UMP + MurAc(oyl-L-Ala-D-gamma-Glu-L-Lys-D-Ala-D-Ala)-diphospho-undecaprenol (R05629, EC 2.7.8.13). Catalysed by phospho-N-acetylmuramoyl-pentapeptide-transferase: mraY (SYNPCC7002_A1607).
- MurAc(oyl-L-Ala-D-gamma-Glu-L-Lys-D-Ala-D-Ala)-diphospho-undecaprenol => Undecaprenyl-diphospho-N-acetylmuramoyl-(N-acetylglucosamine)-L-alanyl-gamma-D-glutamyl-L-lysyl-D-alanyl-D-alanine. MurAc(oyl-L-Ala-D-gamma-Glu-L-Lys-D-Ala-D-Ala)-diphospho-undecaprenol + UDP-N-acetyl-alpha-D-glucosamine <=> Undecaprenyl-diphospho-N-acetylmuramoyl-(N-acetylglucosamine)-L-alanyl-gamma-D-glutamyl-L-lysyl-D-alanyl-D-alanine + UDP (R05662, EC 2.4.1.227). Catalysed by UDP-N-acetylglucosamine--N-acetylmuramyl-(pentapeptide) pyrophosphoryl-undecaprenol N-acetylglucosamine transferase: murG (SYNPCC7002_A2584).
- Undecaprenyl-diphospho-N-acetylmuramoyl-(N-acetylglucosamine)-L-alanyl-gamma-D-glutamyl-L-lysyl-D-alanyl-D-alanine => Undecaprenyl-diphospho-N-acetylmuramoyl-(N-acetylglucosamine)-L-alanyl-D-isoglutaminyl-L-lysyl-D-alanyl-D-alanine. ATP + Undecaprenyl-diphospho-N-acetylmuramoyl-(N-acetylglucosamine)-L-alanyl-gamma-D-glutamyl-L-lysyl-D-alanyl-D-alanine + Ammonia <=> ADP + Orthophosphate + Undecaprenyl-diphospho-N-acetylmuramoyl-(N-acetylglucosamine)-L-alanyl-D-isoglutaminyl-L-lysyl-D-alanyl-D-alanine (R05030, EC 6.3.5.13). Catalysed by lipid II isoglutaminyl synthase (glutamine-hydrolysing): SYNPCC7002_A2330; lipid II isoglutaminyl synthase (glutamine-hydrolysing): SYNPCC7002_A0874.
- UDP-N-acetylmuramoyl-L-alanyl-D-glutamate => UDP-N-acetylmuramoyl-L-alanyl-gamma-D-glutamyl-meso-2,6-diaminopimelate. ATP + UDP-N-acetylmuramoyl-L-alanyl-D-glutamate + meso-2,6-Diaminoheptanedioate <=> ADP + Orthophosphate + UDP-N-acetylmuramoyl-L-alanyl-gamma-D-glutamyl-meso-2,6-diaminopimelate (R02788, EC 6.3.2.13). Catalysed by UDP-N-acetylmuramoyl-L-alanyl-D-glutamate--2,6-diaminopimelate ligase: murE (SYNPCC7002_A0121).
- UDP-N-acetylmuramoyl-L-alanyl-gamma-D-glutamyl-meso-2,6-diaminopimelate + D-Alanyl-D-alanine => UDP-N-acetylmuramoyl-L-alanyl-D-glutamyl-6-carboxy-L-lysyl-D-alanyl-D-alanine. ATP + UDP-N-acetylmuramoyl-L-alanyl-gamma-D-glutamyl-meso-2,6-diaminopimelate + D-Alanyl-D-alanine <=> ADP + Orthophosphate + UDP-N-acetylmuramoyl-L-alanyl-D-glutamyl-6-carboxy-L-lysyl-D-alanyl-D-alanine (R04617, EC 6.3.2.10). Catalysed by UDP-N-acetylmuramoyl-tripeptide--D-alanyl-D-alanine ligase: murF.
- UDP-N-acetylmuramoyl-L-alanyl-D-glutamyl-6-carboxy-L-lysyl-D-alanyl-D-alanine + di-trans,poly-cis-Undecaprenyl phosphate => Undecaprenyl-diphospho-N-acetylmuramoyl-L-alanyl-D-glutamyl-meso-2,6-diaminopimeloyl-D-alanyl-D-alanine. UDP-N-acetylmuramoyl-L-alanyl-D-glutamyl-6-carboxy-L-lysyl-D-alanyl-D-alanine + di-trans,poly-cis-Undecaprenyl phosphate <=> UMP + Undecaprenyl-diphospho-N-acetylmuramoyl-L-alanyl-D-glutamyl-meso-2,6-diaminopimeloyl-D-alanyl-D-alanine (R05630, EC 2.7.8.13). Catalysed by phospho-N-acetylmuramoyl-pentapeptide-transferase: mraY.
- Undecaprenyl-diphospho-N-acetylmuramoyl-L-alanyl-D-glutamyl-meso-2,6-diaminopimeloyl-D-alanyl-D-alanine => Undecaprenyl-diphospho-N-acetylmuramoyl-(N-acetylglucosamine)-L-alanyl-D-glutamyl-meso-2,6-diaminopimeloyl-D-alanyl-D-alanine. Undecaprenyl-diphospho-N-acetylmuramoyl-L-alanyl-D-glutamyl-meso-2,6-diaminopimeloyl-D-alanyl-D-alanine + UDP-N-acetyl-alpha-D-glucosamine <=> Undecaprenyl-diphospho-N-acetylmuramoyl-(N-acetylglucosamine)-L-alanyl-D-glutamyl-meso-2,6-diaminopimeloyl-D-alanyl-D-alanine + UDP (R05032, EC 2.4.1.227). Catalysed by UDP-N-acetylglucosamine--N-acetylmuramyl-(pentapeptide) pyrophosphoryl-undecaprenol N-acetylglucosamine transferase: murG.
- UDP-N-acetyl-3-(1-carboxyvinyl)-D-glucosamine => UDP-N-acetylmuramate. UDP-N-acetylmuramate + NADP+ <=> UDP-N-acetyl-3-(1-carboxyvinyl)-D-glucosamine + NADPH + H+ (R03192, EC 1.3.1.98). Catalysed by UDP-N-acetylmuramate dehydrogenase: murB.
- D-Alanine <=> D-Alanyl-D-alanine. ATP + 2 D-Alanine <=> ADP + Orthophosphate + D-Alanyl-D-alanine (R01150, EC 6.3.2.4). Catalysed by D-alanine-D-alanine ligase: ddlA (SYNPCC7002_A1584), SYNPCC7002_A0638.
- trans,trans-Farnesyl diphosphate => di-trans,poly-cis-Undecaprenyl diphosphate. trans,trans-Farnesyl diphosphate + 8 Isopentenyl diphosphate <=> di-trans,poly-cis-Undecaprenyl diphosphate + 8 Diphosphate (R06447, EC 2.5.1.31). Catalysed by undecaprenyl diphosphate synthase: uppS (SYNPCC7002_A0099).
- di-trans,poly-cis-Undecaprenyl diphosphate => di-trans,poly-cis-Undecaprenyl phosphate. di-trans,poly-cis-Undecaprenyl diphosphate + H2O <=> di-trans,poly-cis-Undecaprenyl phosphate + Orthophosphate (R05627, EC 3.6.1.27). Catalysed by undecaprenyl-diphosphatase: SYNPCC7002_A0260.

Other genes on the map
- SYNPCC7002_A0138: penicillin-binding protein 1A family [K05366; EC 2.4.99.28, 3.4.16.4]
- SYNPCC7002_A1926: putative penicillin-binding protein [K05366; EC 2.4.99.28, 3.4.16.4]
- pbpB (SYNPCC7002_A0339): penicillin-binding protein 2 [K05367; EC 2.4.99.28]
- SYNPCC7002_A1608: penicillin-binding protein 2 [K05515; EC 3.4.16.4]
- SYNPCC7002_A2300: penicillin-binding protein [K03587; EC 3.4.16.4]
- dacB (SYNPCC7002_A0816): D-alanyl-D-alanine carboxypeptidase/D-alanyl-D-alanine-endopeptidase [K07259; EC 3.4.16.4, 3.4.21.-]
- SYNPCC7002_A2145: putative D-alanyl-D-alanine carboxypeptidase [K07260; EC 3.4.17.14]
